Cobalamin transport and metabolism - Marivirga tractuosa
KEGG pathway mtt04980
Organism: Marivirga tractuosa (Prokaryotes > Bacteria > Bacteroidota > Marivirga)
The steps and any description are KEGG's general ones. This genome's genes are matched to them by orthology.
Class: Organismal Systems > Digestive system

[Interactions and regulation (reference wiring, genes placed by orthology)]
Ftrac_0940 [MMAB] activates Cob(II)alamin by binding.
Cobamide coenzyme activates Ftrac_3799 [MUT]/Ftrac_3800 [MUT].
Cobamide coenzyme binds Ftrac_3383 [MMAA].
Ftrac_3383 [MMAA] binds Ftrac_3799 [MUT]/Ftrac_3800 [MUT].

[Genes]
Ftrac_0940: ATP/cobalamin adenosyltransferase [K00798; EC 2.5.1.17]
Ftrac_3383: methylmalonyl-CoA mutase metallochaperone MeaB [K07588; EC 3.6.5.-]
Ftrac_3799: heterodimeric methylmalonyl-CoA mutase large subunit precursor [K01847; EC 5.4.99.2]
Ftrac_3800: Methylmalonyl-CoA mutase [K01847; EC 5.4.99.2]
Ftrac_3625: methionine synthase [K00548; EC 2.1.1.13]
